Galactose metabolism in Oceanobacillus sojae SK 2
Subsystem of EMBL GEMs Oceanobacillus sojae SK 2, a genome-scale metabolic model of Oceanobacillus sojae SK 2. It holds 3 reactions and 1 gene.
The model file names no subsystems; reactions are grouped by the subsystem or pathway that their identifiers have in BiGG, VMH, KEGG or MetaCyc, so a group may be only a fragment of its pathway.

1. Galactose 1 phosphate uridylyltransferase (GALT), EC 2.7.7.64
   Alpha-D-Galactose 1-phosphate + H+ + UTP ⇌ Diphosphate + UDPgalactose  (cytosol)
   Genes: WP_077604715.1

2. Beta-glucuronidase (tryptophanyl) (GLCAASE3)
   H2O + Tryptophanyl-beta-D-glucuronide → D-Glucuronate + H+ + L-Tryptophan  (cytosol)

3. Glucuronosyltransferase (tryptophanyl) (GLCURT)
   L-Tryptophan + UDP-D-glucuronate ⇌ UDP + Tryptophanyl-beta-D-glucuronide  (cytosol)